Organism: Streptomyces chartreusis. Proteins placed by automatic annotation (unreviewed entries).

Sub-pathway: (S)-malate from isocitrate
Step 2 of 2: malate synthase (EC 2.3.3.9). Genes: HUT05_10520 (A0A7H8T2K5)
  glyoxylate + acetyl-CoA + H2O = (S)-malate + CoA + H(+) [RHEA:18181]

Pathway: glyoxylate cycle (carbohydrate metabolism) in Streptomyces chartreusis.
